A KEGG organism pathway
Organism: Caretta caretta (Loggerhead turtle) (Eukaryotes > Animals > Reptiles > Testudines)
Projected from a reference pathway through KEGG orthologs, so not all of it need apply to this organism.

Reaction sequence 1:
1. beta-D-Glucose 6-phosphate => D-Glucono-1,5-lactone 6-phosphate. beta-D-Glucose 6-phosphate + NADP+ <=> D-Glucono-1,5-lactone 6-phosphate + NADPH + H+ (R02736, EC 1.1.1.363, 1.1.1.49). Catalysed by glucose-6-phosphate 1-dehydrogenase: G6PD (125628487); hexose-6-phosphate dehydrogenase: H6PD (125624206). Alternatively: beta-D-Glucose 6-phosphate + NAD+ <=> D-Glucono-1,5-lactone 6-phosphate + NADH + H+ (R10907, EC 1.1.1.363). Catalysed by glucose-6-phosphate 1-dehydrogenase: G6PD.
2. D-Glucono-1,5-lactone 6-phosphate => 6-Phospho-D-gluconate. D-Glucono-1,5-lactone 6-phosphate + H2O <=> 6-Phospho-D-gluconate (R02035, EC 3.1.1.31). Catalysed by 6-phosphogluconolactonase: PGLS (125627684); hexose-6-phosphate dehydrogenase: H6PD.
3. 6-Phospho-D-gluconate => D-Ribulose 5-phosphate. 6-Phospho-D-gluconate + NADP+ <=> D-Ribulose 5-phosphate + CO2 + NADPH + H+ (R01528, EC 1.1.1.44). Catalysed by 6-phosphogluconate dehydrogenase: PGD (125624398). Alternatively: 6-Phospho-D-gluconate + NAD+ <=> D-Ribulose 5-phosphate + CO2 + NADH + H+ (R10221, EC 1.1.1.343). Catalysed by 6-phosphogluconate dehydrogenase: PGD.
4. D-Ribulose 5-phosphate <=> D-Xylulose 5-phosphate (R01529, EC 5.1.3.1). Catalysed by ribulose-phosphate 3-epimerase: RPE (125644508).
5. From the product of step 3: D-Ribulose 5-phosphate <=> D-Ribose 5-phosphate. D-Ribose 5-phosphate <=> D-Ribulose 5-phosphate (R01056, EC 5.3.1.6). Catalysed by ribose 5-phosphate isomerase A: RPIA (125636298).
6. D-Ribose 5-phosphate + D-Xylulose 5-phosphate <=> Sedoheptulose 7-phosphate + D-Glyceraldehyde 3-phosphate. Sedoheptulose 7-phosphate + D-Glyceraldehyde 3-phosphate <=> D-Ribose 5-phosphate + D-Xylulose 5-phosphate (R01641, EC 2.2.1.1). Catalysed by transketolase: TKTL1 (125628035), TKT (125639738).
7. Sedoheptulose 7-phosphate + D-Glyceraldehyde 3-phosphate <=> D-Erythrose 4-phosphate + D-Fructose 6-phosphate (R08575, EC 2.2.1.2). Catalysed by transaldolase: TALDO1 (125638746).
8. D-Erythrose 4-phosphate + D-Xylulose 5-phosphate <=> D-Fructose 6-phosphate + D-Glyceraldehyde 3-phosphate. D-Fructose 6-phosphate + D-Glyceraldehyde 3-phosphate <=> D-Erythrose 4-phosphate + D-Xylulose 5-phosphate (R01067, EC 2.2.1.1). Catalysed by transketolase: TKTL1, TKT.
9. D-Fructose 6-phosphate <=> alpha-D-Glucose 6-phosphate. alpha-D-Glucose 6-phosphate <=> D-Fructose 6-phosphate (R13199, EC 5.3.1.9). Catalysed by glucose-6-phosphate isomerase: GPI (125620557).
10. alpha-D-Glucose 6-phosphate <=> beta-D-Glucose 6-phosphate (R02739, EC 5.3.1.9). Catalysed by glucose-6-phosphate isomerase: GPI.

Further reactions:
- D-Fructose 6-phosphate => D-Fructose 1,6-bisphosphate. ATP + D-Fructose 6-phosphate <=> ADP + D-Fructose 1,6-bisphosphate (R00756, EC 2.7.1.11). Catalysed by 6-phosphofructokinase 1: PFKM (125629334), PFKP (125631274), PFKL (125642162).
- D-Fructose 1,6-bisphosphate <=> D-Glyceraldehyde 3-phosphate. D-Fructose 1,6-bisphosphate <=> Glycerone phosphate + D-Glyceraldehyde 3-phosphate (R01068, EC 4.1.2.13). Catalysed by fructose-bisphosphate aldolase, class I: ALDOC (125623787), ALDOB (125637086), ALDOA (125638645).
- D-Ribose 5-phosphate <=> 5-Phospho-alpha-D-ribose 1-diphosphate. ATP + D-Ribose 5-phosphate <=> AMP + 5-Phospho-alpha-D-ribose 1-diphosphate (R01049, EC 2.7.6.1). Catalysed by ribose-phosphate pyrophosphokinase: PRPS2 (125641221), PRPS1 (125642568).
- D-Fructose 1,6-bisphosphate => D-Fructose 6-phosphate. D-Fructose 1,6-bisphosphate + H2O <=> D-Fructose 6-phosphate + Orthophosphate (R00762, EC 3.1.3.11). Catalysed by fructose-1,6-bisphosphatase I: 125637108, 125637109.
- alpha-D-Glucose 6-phosphate <=> beta-D-Fructose 6-phosphate (R02740, EC 5.3.1.9). Catalysed by glucose-6-phosphate isomerase: GPI.
- D-Gluconic acid => 6-Phospho-D-gluconate. ATP + D-Gluconic acid <=> ADP + 6-Phospho-D-gluconate (R01737, EC 2.7.1.12). Catalysed by gluconokinase: IDNK (125637202).
- D-Glycerate => 2-Phospho-D-glycerate. D-Glycerate + ATP <=> 2-Phospho-D-glycerate + ADP (R08572, EC 2.7.1.165). Catalysed by glycerate 2-kinase: GLYCTK (125639581).
- D-Glucono-1,5-lactone => D-Gluconic acid. D-Glucono-1,5-lactone + H2O <=> D-Gluconic acid (R01519, EC 3.1.1.17). Catalysed by gluconolactonase: 125640647, RGN (125640662).
- D-Ribose <=> D-Ribose 5-phosphate. ATP + D-Ribose <=> ADP + D-Ribose 5-phosphate (R01051, EC 2.7.1.15). Catalysed by ribokinase: RBKS (125633737).
- alpha-D-Ribose 1-phosphate <=> D-Ribose 5-phosphate (R01057, EC 5.4.2.2, 5.4.2.7). Catalysed by phosphoglucomutase: PGM1 (125641760); phosphoglucomutase / phosphopentomutase: PGM2 (125636070).
- Sedoheptulose => Sedoheptulose 7-phosphate. ATP + Sedoheptulose <=> ADP + Sedoheptulose 7-phosphate (R01844, EC 2.7.1.14). Catalysed by sedoheptulokinase: SHPK (125623727).
- 2-Deoxy-D-ribose 1-phosphate <=> 2-Deoxy-D-ribose 5-phosphate (R02749, EC 5.4.2.7). Catalysed by phosphoglucomutase / phosphopentomutase: PGM2.
- 2-Deoxy-D-ribose 5-phosphate <=> D-Glyceraldehyde 3-phosphate. 2-Deoxy-D-ribose 5-phosphate <=> D-Glyceraldehyde 3-phosphate + Acetaldehyde (R01066, EC 4.1.2.4). Catalysed by deoxyribose-phosphate aldolase: DERA (125625546).
- Deoxyribose <=> 2-Deoxy-D-ribose 5-phosphate. 2-Deoxy-D-ribose 5-phosphate + ADP <=> Deoxyribose + ATP (R02750, EC 2.7.1.15). Catalysed by ribokinase: RBKS.

The pathway described above: Pentose phosphate pathway - Caretta caretta (Loggerhead turtle)
KEGG pathway ccay00030
Class: Metabolism > Carbohydrate metabolism

The pentose phosphate pathway is a process of glucose turnover that produces NADPH as reducing equivalents and pentoses as essential parts of nucleotides. There are two different phases in the pathway. One is irreversible oxidative phase in which glucose-6P is converted to ribulose-5P by oxidative decarboxylation, and NADPH is generated. The other is reversible non-oxidative phase in which phosphorylated sugars are interconverted to generate xylulose-5P, ribulose-5P, and ribose-5P. Phosphoribosyl pyrophosphate (PRPP) formed from ribose-5P is an activated compound used in the biosynthesis of histidine and purine/pyrimidine nucleotides. This pathway map also shows the Entner-Doudoroff pathway where 6-P-gluconate is dehydrated and then cleaved into pyruvate and glyceraldehyde-3P.

Modules complete in this genome:
- Pentose phosphate pathway (Pentose phosphate cycle) (M00004)
- PRPP biosynthesis, ribose-5P => PRPP (M00005)
- Pentose phosphate pathway, oxidative phase, glucose-6P => ribulose-5P (M00006)
- Pentose phosphate pathway, non-oxidative phase, fructose-6P => ribose-5P (M00007)
